AGORA2 Clostridium scindens ATCC 35704: Biotin metabolism
Organism: Clostridium scindens ATCC 35704
3 reactions and 4 genes.

1. biotin-[acetyl-CoA-carboxylase] ligase, irreversible, EC 6.2.1.11, 6.3.4.9, 6.3.4.10, 6.3.4.11, 6.3.4.15
   Biotinyl-5-AMP + Diphosphate => ATP + Biotin + H+  (cytosol)
   Genes: 411468.9.peg.1613

2. biotin-carboxyl-carrier-protein:carbon-dioxide ligase (ADP-forming)
   Holocarboxylase (biotin covalent bound to Lys residue of apoC) + ATP + Bicarbonate => ADP + Carboxybiotin-carboxyl-carrier protein + H+ + phosphate  (cytosol)
   Genes: 411468.9.peg.1613 and 411468.9.peg.2449 and 411468.9.peg.2451

3. Biotin synthase, EC 2.8.1.6
   S-Adenosyl-L-methionine + Dethiobiotin + Sulfur => Biotin + 5-Deoxyadenosine + H+ + L-methionine  (cytosol)
   Genes: 411468.9.512.peg